KBase model GCF_000010585.1, a genome-scale metabolic model of Macrococcoides caseolyticum JCSC5402: subsystems with one or two reactions
The model file names no subsystems; reactions are grouped by the subsystem or pathway that their identifiers have in BiGG, VMH, KEGG or MetaCyc, so a group may be only a fragment of its pathway.

- NADP + (S)-3-Hydroxybutyryl-CoA <=> NADPH + H+ + Acetoacetyl-CoA in the cytosol. (S)-3-Hydroxybutanoyl-CoA:NADP+ oxidoreductase (EC 1.1.1.157), encoded by MCCL_RS00305.
- 2-Hydroxymuconate => 4-Oxalocrotonate in the cytosol. 4-oxalocrotonate tautomerase (EC 5.3.2.-, 5.3.2.6), encoded by MCCL_RS05735.
Subsystem: Benzoate degradation

- S-Ribosylhomocysteine => Homocysteine + 4-5-dihydroxy-2-3-pentanedione in the cytosol. S-ribosylhomocysteine lyase (EC 4.4.1.21), encoded by MCCL_RS10060.
Subsystem: S-adenosyl-L-methionine cycle I

- Glycerol-3-phosphate + Ubiquinone-8 => Glycerone-phosphate + Ubiquinol-8 in the cytosol. sn-glycerol 3-phosphate:ubiquinone-8 oxidoreductase (EC 1.1.5.3, 1.1.99.5), encoded by MCCL_RS04870.
- Glycerol-3-phosphate + 2-Demethylmenaquinone 8 => Glycerone-phosphate + 2-Demethylmenaquinol 8 in the cytosol. anaerobic glycerol-3-phosphate dehydrogenase (EC 1.1.5.3, 1.1.99.5), encoded by MCCL_RS04870.
Subsystem: glycerol-3-phosphate to cytochrome bo oxidase electron transfer

- H2O + LACT <=> D-Glucose + Galactose in the cytosol. Lactose galactohydrolase (EC 3.2.1.108, 3.2.1.23), encoded by MCCL_RS05400.
- Acetyl-CoA + Maltose => CoA + Acetyl-maltose in the cytosol. Acetyl-CoA:maltose O-acetyltransferase (EC 2.3.1.79), encoded by MCCL_RS10355.
Subsystem: Alternate Carbon Metabolism

- H2O + PPi => 2 Phosphate + H+ in the cytosol. diphosphate phosphohydrolase (EC 3.6.1.1), encoded by MCCL_RS09300.
Subsystem: (aminomethyl)phosphonate degradation

- L-Serine + Homocysteine <=> H2O + Cystathionine in the cytosol. L-Serine hydro-lyase (adding homocysteine) (EC 4.2.1.22), encoded by MCCL_RS10050.
Subsystem: Methionine Metabolism

- H2S2O3 + O-Acetyl-L-serine + trdrd => Acetate + H+ + Sulfite + L-Cysteine + trdox in the cytosol. O3-acetyl-L-serine:thiosulfate 2-amino-2-carboxyethyltransferase (reducing, L-cysteine-forming) (EC 2.5.1.47, 2.5.1.49), encoded by MCCL_RS10620.
Subsystem: Cysteine Metabolism

- ATP + Acetate <=> ADP + Acetylphosphate in the cytosol. ATP:acetate phosphotransferase (EC 2.7.2.1, 2.7.2.15), encoded by MCCL_RS07615.
- Phosphate + Acetyl-CoA <=> CoA + Acetylphosphate in the cytosol. acetyl-CoA:phosphate acetyltransferase (EC 2.3.1.8), encoded by MCCL_RS10280.
Subsystem: Taurine and hypotaurine metabolism

- NADH + O2 + 2 H+ + 1-Hydroxy-2-naphthoate => H2O + NAD + CO2 + 1,2-Naphthalenediol in the cytosol. 1-hydroxy-2-naphthoate,NADH:oxygen oxidoreductase (2-hydroxylating, decarboxylating) (EC 1.14.13.1, 1.14.13.135), encoded by MCCL_RS09420.
Subsystem: Polycyclic aromatic hydrocarbon degradation

- Acetyl-CoA + Spermidine => CoA + H+ + N1-Acetylspermidine in the cytosol. Spermidine acetyltransferase (EC 2.3.1.57), encoded by MCCL_RS04650.
Subsystem: spermine and spermidine degradation I

- S-Dihydroorotate + Menaquinone 8 => Orotate + Menaquinol 8 in the cytosol. dihydroorotic acid (menaquinone-8) (EC 1.3.3.1), encoded by MCCL_RS04200 and MCCL_RS04195.
Subsystem: Purine and Pyrimidine Biosynthesis

- NAD + (S)-3-Hydroxybutyryl-CoA <=> NADH + H+ + Acetoacetyl-CoA in the cytosol. (S)-3-Hydroxybutanoyl-CoA:NAD+ oxidoreductase (EC 1.1.1.211, 1.1.1.35), encoded by MCCL_RS00305.
Subsystem: Fatty Acid Degradation

- ATP + D-fructose-1-phosphate <=> ADP + H+ + D-fructose-1,6-bisphosphate in the cytosol. ATP:D-fructose-1-phosphate 6-phosphotransferase (EC 2.7.1.56), encoded by MCCL_RS02445.
- D-fructose-1-phosphate <=> Glycerone-phosphate + D-Glyceraldehyde in the cytosol. D-Fructose 1-phosphate D-glyceraldehyde-3-phosphate-lyase (EC 4.1.2.13), encoded by MCCL_RS10000.
Subsystem: Fructose and mannose metabolism

- UDP-N-acetyl-D-mannosamine + Undecaprenyl diphospho N-acetyl-glucosamine <=> UDP + N-Acetyl-beta-D-mannosaminyl-1,4-N-acetyl-D- glucosaminyldiphosphoundecaprenol in the cytosol. UDP-N-acetyl-D-mannosamine:N-acetyl-beta-D-glucosaminyldiphosphoundecaprenol beta-1,4-N-acetylmannosaminyltransferase (EC 2.4.1.187), encoded by MCCL_RS03510.
Subsystem: poly(ribitol phosphate) wall teichoic acid biosynthesis I (B. subtilis)

- Nicotinamide ribonucleotide [extracellular space] <=> Nicotinamide ribonucleotide [cytosol]. NMN permease, encoded by MCCL_RS07990.
- K+ [extracellular space] <=> K+ [cytosol]. Potassium uptake (EC 1.A.1.-.-), encoded by MCCL_RS10925.
Subsystem: Transport, Outer Membrane Porin

- Glycerol [cytosol] <=> Glycerol [extracellular space]. glycerol transport in/out via diffusion reversible, encoded by MCCL_RS04860.
Subsystem: glycerol degradation I

- Isopentenyldiphosphate + all-trans-Hexaprenyl diphosphate => PPi + H+ + all-trans-Heptaprenyl diphosphate in the cytosol. trans-hexaprenyltranstransferase (EC 2.5.1.-, 2.5.1.30), encoded by MCCL_RS06255.
Subsystem: Teichoic acid biosynthesis

- Glycerol-3-phosphate + strcoa => CoA + 1-octadecanoyl-sn-glycerol 3-phosphate in the cytosol. acyl-CoA:sn-glycerol-3-phosphate 1-O-acyltransferase (EC 2.3.1.15), encoded by MCCL_RS05680 and MCCL_RS04415.
Subsystem: superpathway of phospholipid biosynthesis I (bacteria)

- Sedoheptulose 1,7-bisphosphate <=> Glycerone-phosphate + D-Erythrose4-phosphate in the cytosol. Sedoheptulose 1,7-bisphosphate D-glyceraldehyde-3-phosphate-lyase (EC 4.1.2.-, 4.1.2.13), encoded by MCCL_RS10000.
- D-fructose-6-phosphate + Glyceraldehyde3-phosphate <=> D-Xylulose5-phosphate + D-Erythrose4-phosphate in the cytosol. D-Fructose 6-phosphate:D-glyceraldehyde-3-phosphate glycolaldehyde transferase (EC 2.2.1.1), encoded by MCCL_RS05605.
Subsystem: Carbon fixation in photosynthetic organisms

- ATP + NH3 + Undecaprenyl-diphospho-N-acetylmuramoyl-(N-acetylglucosamine)-L-alanyl-D-glutamyl-L-lysyl-D-alanyl-D-alanine => ADP + Phosphate + H+ + Undecaprenyl-diphospho-N-acetylmuramoyl-(N-acetylglucosamine)-L-alanyl-D-glutaminyl-L-lysyl-D-alanyl-D-alanine in the cytosol. Undecaprenyl-diphospho-N-acetylmuramoyl-(N-acetylglucosamine)- (EC 6.3.1.2), encoded by MCCL_RS04905.
Subsystem: Peptidoglycan Metabolism

- H2O + Benzamide => NH3 + Benzoate in the cytosol. Acylamide aminohydrolase (EC 3.5.1.4), encoded by MCCL_RS09320.
- H2O + 4-Nitrophenyl phosphate => Phosphate + PNP in the cytosol. 4-Nitrophenyl phosphate phosphohydrolase (EC 3.1.3.1, 3.1.3.2, 3.1.3.41), encoded by MCCL_RS00655 and MCCL_RS04270.
Subsystem: Aminobenzoate degradation

- UTP + Glucose-1-phosphate <=> PPi + UDP-glucose in the cytosol. UTP:alpha-D-glucose-1-phosphate uridylyltransferase (EC 2.7.7.9), encoded by MCCL_RS03525.
- NADP + L-Lyxitol <=> NADPH + H+ + L-Arabinose in the cytosol. L-Arabitol:NADP+ 1-oxidoreductase (EC 1.1.1.21), encoded by MCCL_RS02480.
Subsystem: Pentose and glucuronate interconversions

- H+ [extracellular space] + Uridine [extracellular space] <=> H+ [cytosol] + Uridine [cytosol]. Uridine permease, encoded by MCCL_RS10565.
Subsystem: Transport, periplasmatic

- ATP + Lipoate <=> PPi + Lipoyl-AMP in the cytosol. ATP:lipoate adenylyltransferase (EC 2.7.7.63), encoded by MCCL_RS08635.
Subsystem: Lipoic acid metabolism

- 2 H+ + 2 O2- => O2 + H2O2 in the cytosol. Superoxide:superoxide oxidoreductase (EC 1.15.1.1), encoded by MCCL_RS06685.
Subsystem: superoxide radicals degradation

- H2O + GTP => Formate + H+ + 7,8-Dihydroneopterin 3'-triphosphate in the cytosol. GTP 7,8-8,9-dihydrolase (EC 3.5.4.16), encoded by MCCL_RS10350.
- 1-4-Dihydroxy-2-naphthoate + Farnesylfarnesylgeraniol => CO2 + PPi + 2-Demethylmenaquinol 8 in the cytosol. 1,4-dihydroxy-2-naphthoate octaprenyltransferase (EC 2.5.1.74), no gene assigned.
Subsystem: superpathway of chorismate metabolism

- L-Malate + Ubiquinone-8 => Oxaloacetate + Ubiquinol-8 in the cytosol. FAD-dependent malate dehydrogenase (EC 1.1.5.4, 1.1.99.16), encoded by MCCL_RS01980 and MCCL_RS02115.
Subsystem: TCA cycle VII (acetate-producers)

- NADH + O2 + 2 H+ + SALC => H2O + NAD + CO2 + Catechol in the cytosol. salicylate,NADH:oxygen oxidoreductase (1-hydroxylating, decarboxylating) (EC 1.14.13.1), encoded by MCCL_RS09420.
Subsystem: Dioxin degradation

- Isopentenyldiphosphate + Farnesyldiphosphate => PPi + H+ + trans,trans,cis-Geranylgeranyl diphosphate in the cytosol. Farnesyl diphosphate:Isopentenyl diphosphate farnesyl cistransferase (EC 2.5.1.-), encoded by MCCL_RS04580.
Subsystem: rubber biosynthesis

- NADH + H+ + Butanal <=> NAD + n-Butanol in the cytosol. rxn02527 (EC 1.1.1.-), encoded by MCCL_RS03190.
Subsystem: Butanoate metabolism

- H2O + Cys-Gly <=> Glycine + L-Cysteine in the cytosol. L-cysteinylglycine dipeptidase (EC 3.4.11.1, 3.4.11.2, 3.4.11.23), encoded by MCCL_RS09110 or MCCL_RS06545.
- L-Glutamate + Cys-Gly => H2O + GSH in the cytosol. glutathione gamma-glutamylaminopeptidase (EC 2.3.2.2, 3.4.19.13), no gene assigned.
Subsystem: Glutathione metabolism

- NAD + 6-Phospho-D-gluconate <=> NADH + CO2 + D-Ribulose5-phosphate in the cytosol. rxn11040 (EC 1.1.1.343, 1.1.1.44), encoded by MCCL_RS06445.
Subsystem: heterolactic fermentation

- ADP [cytosol] + Phosphate [cytosol] + 4 H+ [extracellular space] <=> H2O [cytosol] + ATP [cytosol] + 3 H+ [cytosol]. F(1)-ATPase (EC 3.6.3.14, 7.1.2.2), encoded by MCCL_RS09880 and MCCL_RS09920 and MCCL_RS09890 and MCCL_RS09900 and MCCL_RS09895 and MCCL_RS09885.
Subsystem: ATP biosynthesis

- S-Adenosyl-L-methionine + UroporphyrinogenIII <=> S-Adenosyl-homocysteine + H+ + Precorrin 1 in the cytosol. S-adenosyl-L-methionine:uroporphyrinogen-III C-methyltransferase (EC 2.1.1.107), encoded by MCCL_RS07415.
- S-Adenosyl-L-methionine + Precorrin 1 <=> S-Adenosyl-homocysteine + Precorrin 2 in the cytosol. S-adenosyl-L-methionine:precorrin-1 C-methyltransferase (EC 2.1.1.107), encoded by MCCL_RS07415.
Subsystem: adenosylcobalamin biosynthesis II (aerobic)

- L-Alanine <=> D-Alanine in the cytosol. alanine racemase (EC 5.1.1.1), encoded by MCCL_RS09755.
- ATP + 2 D-Alanine => ADP + Phosphate + H+ + Ala-Ala in the cytosol. D-AlanineD-Alanine ligase (ADP-forming) (EC 6.3.2.4), no gene assigned.
Subsystem: D-Alanine metabolism

- D-Lactate + Ubiquinone-8 => Pyruvate + Ubiquinol-8 in the cytosol. D-lactate dehydrogenase (EC 1.1.-.-, 1.1.2.4, 1.1.5.-), encoded by MCCL_RS00370.
Subsystem: superpathway of methylglyoxal degradation

- NADH + H+ + Ubiquinone-8 => NAD + Ubiquinol-8 in the cytosol. dihydronicotinamide adenine dinucleotide-coenzyme Q reductase (EC 1.6.5.2, 1.6.5.3, 1.6.5.9), encoded by MCCL_RS03085 and MCCL_RS03070.
- Succinate + Ubiquinone-8 <=> Fumarate + Ubiquinol-8 in the cytosol. fumarate reductase complex (i.e. FRD, involved in anaerobic respiration, repressed in aerobic respiration) (EC 1.3.5.1, 1.3.99.1), encoded by MCCL_RS07310 or MCCL_RS07315 or (MCCL_RS07305 and MCCL_RS07310).
Subsystem: aerobic respiration I (cytochrome c)

- Isopentenyldiphosphate + Geranylgeranyl diphosphate => PPi + H+ + pendp in the cytosol. geranylgeranyl-diphosphate:isopentenyl-diphosphate transtransferase (EC 2.5.1.81), encoded by MCCL_RS06255.
Subsystem: ophiobolin F biosynthesis

- UDP-N-acetylglucosamine + Undecaprenylphosphate <=> UMP + Undecaprenyl diphospho N-acetyl-glucosamine in the cytosol. UDP-N-acetyl-D-glucosamine:undecaprenyl-phosphate N-acetyl-D-glucosamine phosphotransferase (EC 2.7.8.33), encoded by MCCL_RS02675.
Subsystem: enterobacterial common antigen biosynthesis

- Isopentenyldiphosphate + pendp => PPi + H+ + all-trans-Hexaprenyl diphosphate in the cytosol. PPTT (EC 2.5.1.-, 2.5.1.33), encoded by MCCL_RS06255.
Subsystem: Quinone Biosynthesis

- ATP + Glycerol <=> ADP + H+ + Glycerol-3-phosphate in the cytosol. ATP:glycerol 3-phosphotransferase (EC 2.7.1.30), encoded by MCCL_RS04865.
- H2O + NAD + D-Glyceraldehyde => NADH + 2 H+ + Glycerate in the cytosol. D-Glyceraldehyde:NAD+ oxidoreductase (EC 1.2.1.3), encoded by MCCL_RS09315.
Subsystem: Glycerolipid metabolism

- Homocysteine + S-Methyl-L-methionine <=> 2 L-Methionine + H+ in the cytosol. S-methylmethionine homocysteine transmethylase (EC 2.1.1.10), encoded by MCCL_RS01815.
Subsystem: L-methionine salvage from L-homocysteine

- NAD + 3-Hydroxyisobutyrate <=> NADH + H+ + 3-Oxo-2-methylpropanoate in the cytosol. 3-Hydroxy-2-methylpropanoate:NAD+ oxidoreductase (EC 1.1.1.31), encoded by MCCL_RS00305.
- NAD + 2-Isopropylmalate => NADH + CO2 + 4MOP in the cytosol. 3-isopropylmalate dehydrogenase, no gene assigned.
Subsystem: Valine, leucine, and isoleucine metabolism

- CO2 + H+ + Succinyl-CoA + Reducedferredoxin <=> CoA + 2-Oxoglutarate + Oxidizedferredoxin in the cytosol. 2-oxoglutarate synthase (rev) (EC 1.2.7.3), encoded by MCCL_RS04790 or MCCL_RS04795.
Subsystem: Central Metabolism

- Fumarate + FADH2 => FAD + Succinate + H+ in the cytosol. Succinate:(acceptor) oxidoreductase (EC 1.3.99.1), encoded by MCCL_RS07305 and MCCL_RS07315 and MCCL_RS07310.
Subsystem: Carbon fixation pathways in prokaryotes

- NAD + CoA + 2-Oxoglutarate <=> NADH + CO2 + Succinyl-CoA in the cytosol. 2-Oxoglutarate dehydrogenase complex (EC 1.2.1.M9, 1.2.4.2, 1.8.1.4), encoded by MCCL_RS05970 or MCCL_RS05965.
Subsystem: superpathway of cytosolic glycolysis (plants), pyruvate dehydrogenase and TCA cycle

- H+ [extracellular space] + K+ [cytosol] <=> H+ [cytosol] + K+ [extracellular space]. potassium transport out via proton antiport (EC 2.A.37.-.-), encoded by MCCL_RS09455 or MCCL_RS03450 or MCCL_RS03815.
Subsystem: Channel-type facilitator

- H2O + Acrylamide => NH3 + Acrylate in the cytosol. AMID5 (EC 3.5.1.4), encoded by MCCL_RS09320.
Subsystem: Styrene degradation

- AMP + Triphosphate <=> ADP + PPi in the cytosol. adenylate kinase (Inorganic triphosphate), encoded by MCCL_RS01110.
Subsystem: Nucleotide Metabolism

- Arsenite [cytosol] <=> Arsenite [extracellular space]. arsenite transporter via uniport, encoded by MCCL_RS08215.
Subsystem: arsenic detoxification (mammals)

- S-Dihydroorotate + Ubiquinone-8 => Orotate + Ubiquinol-8 in the cytosol. (S)-dihydroorotate:quinone oxidoreductase (EC 1.3.3.1, 1.3.5.2), encoded by MCCL_RS04200 and MCCL_RS04195.
Subsystem: superpathway of histidine, purine, and pyrimidine biosynthesis

- ATP + Sedoheptulose7-phosphate <=> ADP + H+ + Sedoheptulose 1,7-bisphosphate in the cytosol. ATP:Sedoheptulose 7-phosphate 1-phosphotransferase (EC 2.7.1.11), encoded by MCCL_RS07550.
Subsystem: sedoheptulose bisphosphate bypass

- Pyruvate + H+ <=> CO2 + Acetaldehyde in the cytosol. pyruvate carboxy-lyase (acetaldehyde-forming) (EC 4.1.1.1), encoded by MCCL_RS07380.
Subsystem: pyruvate fermentation to ethanol II

- NH3 + Formate => H2O + Formamide in the cytosol. Formamide amidohydrolase (EC 3.5.1.49), no gene assigned.
Subsystem: Cyanoamino acid metabolism

- NAD + CoA + 3MOP => NADH + CO2 + 2-Methylbutyryl-CoA in the cytosol. (S)-3-methyl-2-oxopentanoate:NAD+ 2-oxidoreductase (CoA-methylbutanoylating) (EC 1.2.1.-, 1.2.1.25), no gene assigned.
Subsystem: L-isoleucine degradation I

- 15 NADPH + Acetyl-CoA + 22 H+ + 8 Malonyl-CoA => 7 H2O + 15 NADP + 9 CoA + 8 CO2 + octadecenoate in the cytosol. b-ketoacyl synthetase (n-C18:1), no gene assigned.
- 16 NADPH + 15 H+ + Acetoacetyl-ACP + 7 Malonyl-acyl-carrierprotein- => 8 H2O + 16 NADP + 7 CO2 + 7 ACP + Octadecanoyl-ACP in the cytosol. Fatty acid biosynthesis (n-C18:0), no gene assigned.
Subsystem: Fatty acid synthesis

- UDP + Trehalose 6-phosphate => UDP-glucose + D-glucose-6-phosphate in the cytosol. UDPglucose:D-glucose-6-phosphate 1-alpha-D-glucosyltransferase (EC 2.4.1.15), no gene assigned.
Subsystem: trehalose biosynthesis I

- NAD + CoA + 4MOP => NADH + CO2 + Isovaleryl-CoA in the cytosol. 4-methyl-2-oxopentanoate:NAD+ oxidoreductase (CoA-mehtylpropanoylating) (EC 1.2.1.25), no gene assigned.
Subsystem: L-leucine degradation I

- Pyruvate + L-Aspartate4-semialdehyde => 2 H2O + H+ + Dihydrodipicolinate in the cytosol. L-Aspartate-4-semialdehyde hydro-lyase (adding pyruvate and cyclizing) (EC 4.2.1.52), no gene assigned.
Subsystem: L-lysine biosynthesis I